A KEGG organism pathway
Organism: Nakamurella multipartita (Prokaryotes > Bacteria > Actinomycetota > Nakamurella)
Projected from a reference pathway through KEGG orthologs, so not all of it need apply to this organism.

Reactions
- Formaldehyde => Formate. Formaldehyde + NAD+ + H2O <=> Formate + NADH + H+ (R00604, EC 1.2.1.46). Catalysed by glutathione-independent formaldehyde dehydrogenase: Namu_4806.
- Formaldehyde => Formate. 2 Formaldehyde + H2O <=> Formate + Methanol (R00614, EC 1.2.98.1). Catalysed by formaldehyde dismutase / methanol dehydrogenase: Namu_0777.
- Chloroacetaldehyde => Chloroacetic acid. Chloroacetaldehyde + NAD+ + H2O <=> Chloroacetic acid + NADH + H+ (R05286, EC 1.2.1.3). Catalysed by aldehyde dehydrogenase (NAD+): Namu_1348, Namu_4544.
- Chloroacetic acid => Glycolate. Chloroacetic acid + H2O <=> Glycolate + Hydrochloric acid (R05287, EC 3.8.1.3). Catalysed by haloacetate dehalogenase: Namu_5068.
- trans-3-Chloro-2-propene-1-ol => trans-3-Chloroallyl aldehyde. trans-3-Chloro-2-propene-1-ol + NAD+ <=> trans-3-Chloroallyl aldehyde + NADH + H+ (R05233, EC 1.1.1.1). Catalysed by alcohol dehydrogenase: Namu_4805; acetaldehyde dehydrogenase / alcohol dehydrogenase: Namu_3211; alcohol dehydrogenase, propanol-preferring: Namu_1805, Namu_4805.
- trans-3-Chloroallyl aldehyde => trans-3-Chloroacrylic acid. trans-3-Chloroallyl aldehyde + H2O <=> trans-3-Chloroacrylic acid + 2 H+ (R05237, EC 1.2.1.3). Catalysed by aldehyde dehydrogenase (NAD+): Namu_1348, Namu_4544.
- cis-3-Chloro-2-propene-1-ol => cis-3-Chloroallyl aldehyde. cis-3-Chloro-2-propene-1-ol + NAD+ <=> cis-3-Chloroallyl aldehyde + NADH + H+ (R05234, EC 1.1.1.1). Catalysed by alcohol dehydrogenase: Namu_4805; acetaldehyde dehydrogenase / alcohol dehydrogenase: Namu_3211; alcohol dehydrogenase, propanol-preferring: Namu_1805, Namu_4805.
- cis-3-Chloroallyl aldehyde => cis-3-Chloroacrylic acid. cis-3-Chloroallyl aldehyde + H2O <=> cis-3-Chloroacrylic acid + 2 H+ (R05238, EC 1.2.1.3). Catalysed by aldehyde dehydrogenase (NAD+): Namu_1348, Namu_4544.

The pathway described above: Chloroalkane and chloroalkene degradation - Nakamurella multipartita
KEGG pathway nml00625
Class: Metabolism > Xenobiotics biodegradation and metabolism
